GnRH signaling pathway - Micropterus salmoides (largemouth bass)
KEGG pathway msam04912
Organism: Micropterus salmoides (largemouth bass) (Eukaryotes > Animals > Fishes > other Teleostei)
Derived from the reference map by orthology, which does not show that the pathway is active here.
Class: Organismal Systems > Endocrine system

Gonadotropin-releasing hormone (GnRH) secretion from the hypothalamus acts upon its receptor in the anterior pituitary to regulate the production and release of the gonadotropins, LH and FSH. The GnRHR is coupled to Gq/11 proteins to activate phospholipase C which transmits its signal to diacylglycerol (DAG) and inositol 1,4,5-trisphosphate (IP3). DAG activates the intracellular protein kinase C (PKC) pathway and IP3 stimulates release of intracellular calcium. In addition to the classical Gq/11, coupling of Gs is occasionally observed in a cell-specific fashion. Signaling downstream of protein kinase C (PKC) leads to transactivation of the epidermal growth factor (EGF) receptor and activation of mitogen-activated protein kinases (MAPKs), including extracellular-signal-regulated kinase (ERK), Jun N-terminal kinase (JNK) and p38 MAPK. Active MAPKs translocate to the nucleus, resulting in activation of transcription factors and rapid induction of early genes.

[Interactions and regulation (reference wiring, genes placed by orthology)]
  gnrh3/gnrh2/119891650 [GNRH] activates gnrhr4 group (gnrhr4, 119904853 [GNRHR], 119898246 [GNRHR], 119889694 [GNRHR], 119889728 [GNRHR]).
  gnrhr4 group activates gnas/119886579 [GNAS] and 119884166 [GNAQ] group (119884166 [GNAQ], 119914811 [GNAQ], 119900765 [GNA11], 119889655 [GNA11]).
  gnas/119886579 [GNAS] activates adcy2a group (adcy2a, adcy2b, adcy3a, adcy5, adcy7, adcy8, adcy9a, 119900267 [ADCY1], 119902050 [ADCY1], 119905272 [ADCY6], 119905502 [ADCY6], 119915897 [ADCY8], 119908444 [ADCY8], si:dkey-206f10.1, 119889816 [ADCY9]).
  adcy2a group is linked to prkacaa group (prkacaa, prkacab, prkacba, prkacbb) via 3',5'-Cyclic AMP.
  prkacaa group activates atf4a/atf4b by phosphorylation.
  119884166 [GNAQ] group activates plcb2 group (plcb2, plcb3, plcb1l, 119913412 [PLCB], 119908913 [PLCB]).
  plcb2 group is linked to itpr2 group (itpr2, itpr3, 119885618 [ITPR1], 119886455 [ITPR1], 119886483 [ITPR1]) via D-myo-Inositol 1,4,5-trisphosphate.
  plcb2 group is linked to prkcbb group (prkcbb, prkcda, 119899340 [PRKCA], si:ch73-374l24.1, 119898769 [PRKCB]) via Diacylglycerol.
  itpr2 group is linked to calm3a group (calm3a, calm2a, calml4b, calm1b, calm1a, 119890067 [CALM], 119903821 [CALM], 119917396 [CALM], 119886349 [CALM]) via Calcium cation.
  calm3a group activates camk2b1 group (camk2b1, camk2d1, camk2d2, camk2a, camk2b2, 119915852 [CAMK2]).
  prkcbb group acts indirectly on map3k2 group (map3k2, map3k3, map3k22, map3k4), mapk7, pla2g4ab/119882257 [PLA2G4]/119896422 [PLA2G4], pld1b group (pld1b, pld1a, 119884573 [PLD1_2], 119895767 [PLD1_2]), src/119886292 [SRC], ptk2bb/119887582 [PTK2B]/119902997 [PTK2B] and mmp14a/mmp14b.
  prkcbb group activates raf1a by phosphorylation.
  map3k2 group activates map2k6/119890456 [MAP2K6] by phosphorylation.
  map2k6/119890456 [MAP2K6] activates mapk14a group (mapk14a, mapk11, mapk13, mapk14b, mapk12a, zgc:171775, 119918532 [P38]) by phosphorylation.
  mmp14a/mmp14b binds mmp2.
  mmp2 activates 119888537 [HBEGF].
  119888537 [HBEGF] activates egfra/119913984 [EGFR].
  egfra/119913984 [EGFR] activates grb2b.
  grb2b activates sos2/119899870 [SOS].
  sos2/119899870 [SOS] activates hrasb/kras/zgc:55558.
  hrasb/kras/zgc:55558 activates raf1a.
  raf1a activates map2k1/map2k2a/map2k2b by phosphorylation.
  map2k1/map2k2a/map2k2b activates mapk1/mapk3 by phosphorylation.
  mapk1/mapk3 activates elk1 and egr1/119895561 [EGR1] by phosphorylation.
  src/119886292 [SRC] acts indirectly on cdc42l group (cdc42l, 119905238 [CDC42], 119885487 [CDC42], 119907070 [CDC42]).
  src/119886292 [SRC] activates egfra/119913984 [EGFR] by phosphorylation.
  src/119886292 [SRC] indirectly activates hrasb/kras/zgc:55558.
  map2k4b/map2k7/119894592 [MAP2K4] activates mapk8a group (mapk8a, mapk9, mapk10, mapk8b) by phosphorylation.
  mapk8a group activates jun/june/119902398 [JUN] by phosphorylation.

[Genes]
  gnrh3 (119917553): gonadotropin-releasing hormone 3 [K05252]
  119891650: progonadoliberin-1-like isoform X1 [K05252]
  gnrh2 (119885988): progonadoliberin-2 [K05252]
  119904853: gonadotropin-releasing hormone II receptor-like [K04280]
  119898246: gonadotropin-releasing hormone II receptor-like [K04280]
  gnrhr4 (119893929): LOW QUALITY PROTEIN: gonadotropin releasing hormone receptor 4 [K04280]
  119889694: putative gonadotropin-releasing hormone II receptor [K04280]
  119889728: putative gonadotropin-releasing hormone II receptor [K04280]
  gnas (119905691): guanine nucleotide-binding protein G(s) subunit alpha isoform X1 [K04632]
  119886579: guanine nucleotide-binding protein G(s) subunit alpha [K04632]
  119900267: adenylate cyclase type 1-like [K08041; EC 4.6.1.1]
  119902050: adenylate cyclase type 1-like isoform X1 [K08041; EC 4.6.1.1]
  adcy2a (119897894): adenylate cyclase type 2 isoform X1 [K08042; EC 4.6.1.1]
  adcy2b (119907366): adenylate cyclase type 2b isoform X1 [K08042; EC 4.6.1.1]
  adcy3a (119896893): adenylate cyclase type 3 isoform X1 [K08043; EC 4.6.1.1]
  adcy5 (119904436): adenylate cyclase type 5 isoform X1 [K08045; EC 4.6.1.1]
  119905272: adenylate cyclase type 6-like [K08046; EC 4.6.1.1]
  119905502: adenylate cyclase type 6-like [K08046; EC 4.6.1.1]
  adcy7 (119889811): adenylate cyclase type 7 isoform X1 [K08047; EC 4.6.1.1]
  119915897: adenylate cyclase type 8-like [K08048; EC 4.6.1.1]
  119908444: adenylate cyclase type 8-like [K08048; EC 4.6.1.1]
  si:dkey-206f10.1 (119908457): LOW QUALITY PROTEIN: adenylate cyclase type 8 [K08048; EC 4.6.1.1]
  adcy8 (119901661): adenylate cyclase type 8 isoform X1 [K08048; EC 4.6.1.1]
  adcy9a (119899433): adenylate cyclase type 9 isoform X1 [K08049; EC 4.6.1.1]
  119889816: adenylate cyclase type 9-like [K08049; EC 4.6.1.1]
  prkacaa (119896511): protein kinase, cAMP-dependent, catalytic, alpha, genome duplicate a isoform X1 [K04345; EC 2.7.11.11]
  prkacab (119899469): cAMP-dependent protein kinase catalytic subunit alpha isoform X1 [K04345; EC 2.7.11.11]
  prkacba (119900632): protein kinase, cAMP-dependent, catalytic, beta a isoform X1 [K04345; EC 2.7.11.11]
  prkacbb (119902028): protein kinase, cAMP-dependent, catalytic, beta b [K04345; EC 2.7.11.11]
  atf4a (119898630): cyclic AMP-dependent transcription factor ATF-4 isoform X1 [K04374]
  atf4b (119885408): activating transcription factor 4b [K04374]
  119884166: guanine nucleotide-binding protein G(q) subunit alpha [K04634]
  119914811: guanine nucleotide-binding protein G(q) subunit alpha [K04634]
  119900765: guanine nucleotide-binding protein subunit alpha-11 [K04635]
  119889655: guanine nucleotide-binding protein subunit alpha-11 [K04635]
  plcb2 (119910939): 1-phosphatidylinositol 4,5-bisphosphate phosphodiesterase beta-2 [K05858; EC 3.1.4.11]
  plcb3 (119911817): 1-phosphatidylinositol 4,5-bisphosphate phosphodiesterase beta-3 isoform X1 [K05858; EC 3.1.4.11]
  plcb1l (119908521): 1-phosphatidylinositol 4,5-bisphosphate phosphodiesterase beta-1 isoform X1 [K05858; EC 3.1.4.11]
  119913412: 1-phosphatidylinositol 4,5-bisphosphate phosphodiesterase beta-1 [K05858; EC 3.1.4.11]
  119908913: 1-phosphatidylinositol 4,5-bisphosphate phosphodiesterase beta-4-like isoform X1 [K05858; EC 3.1.4.11]
  119885618: inositol 1,4,5-triphosphate receptor type 1 [K04958]
  119886455: inositol 1,4,5-triphosphate receptor type 1 [K04958]
  119886483: inositol 1,4,5-triphosphate receptor type 1 [K04958]
  itpr2 (119893420): inositol 1,4,5-trisphosphate receptor type 2 [K04959]
  itpr3 (119905085): inositol 1,4,5-trisphosphate receptor type 3 isoform X1 [K04960]
  119890067: calmodulin-like protein 4 [K02183]
  119903821: plastin-2-like [K02183]
  calm3a (119882859): calmodulin 3a (phosphorylase kinase, delta) isoform X1 [K02183]
  calm2a (119917346): calmodulin 2a (phosphorylase kinase, delta) [K02183]
  119917396: calmodulin-A isoform X1 [K02183]
  calml4b (119893131): calmodulin-like protein 4 [K02183]
  119886349: calglandulin-like [K02183]
  calm1b (119909333): calmodulin-1b [K02183]
  calm1a (119909805): calmodulin-1a [K02183]
  119915852: calcium/calmodulin-dependent protein kinase type II subunit gamma isoform X1 [K04515; EC 2.7.11.17]
  camk2b1 (119891232): calcium/calmodulin-dependent protein kinase (CaM kinase) II beta 1 isoform X1 [K04515; EC 2.7.11.17]
  camk2d1 (119912136): calcium/calmodulin-dependent protein kinase type II delta 1 chain isoform X1 [K04515; EC 2.7.11.17]
  camk2d2 (119899100): calcium/calmodulin-dependent protein kinase type II delta 2 chain isoform X1 [K04515; EC 2.7.11.17]
  camk2a (119895357): calcium/calmodulin-dependent protein kinase type II subunit alpha [K04515; EC 2.7.11.17]
  camk2b2 (119914912): calcium/calmodulin-dependent protein kinase type II subunit beta isoform X1 [K04515; EC 2.7.11.17]
  119899340: protein kinase C alpha type-like isoform X1 [K02677; EC 2.7.11.13]
  si:ch73-374l24.1 (119889216): protein kinase C alpha type isoform X1 [K02677; EC 2.7.11.13]
  119898769: protein kinase C beta type-like isoform X1 [K19662; EC 2.7.11.13]
  prkcbb (119885905): protein kinase C beta type isoform X1 [K19662; EC 2.7.11.13]
  prkcda (119886414): protein kinase C, delta a [K06068; EC 2.7.11.13]
  cacna1c (119918210): voltage-dependent L-type calcium channel subunit alpha-1C isoform X1 [K04850]
  cacna1db (119905703): voltage-dependent L-type calcium channel subunit alpha-1D [K04851]
  cacna1da (119886716): calcium channel, voltage-dependent, L type, alpha 1D subunit, a [K04851]
  cacna1fb (119905055): calcium channel, voltage-dependent, L type, alpha 1F subunit [K04853]
  cacna1fa (119905094): voltage-dependent L-type calcium channel subunit alpha-1D [K04853]
  119905492: voltage-dependent calcium channel L type alpha-1S [K04857]
  119886874: voltage-dependent calcium channel L type alpha-1S [K04857]
  map3k2 (119900363): mitogen-activated protein kinase kinase kinase 2 [K04420; EC 2.7.11.25]
  map3k3 (119893582): mitogen-activated protein kinase kinase kinase 3 [K04421; EC 2.7.11.25]
  map3k22 (119910267): mitogen-activated protein kinase kinase kinase 22 [K04421; EC 2.7.11.25]
  map3k4 (119917295): mitogen-activated protein kinase kinase kinase 4 isoform X1 [K04428; EC 2.7.11.25]
  119890456: dual specificity mitogen-activated protein kinase kinase 6-like [K04433; EC 2.7.12.2]
  map2k6 (119915650): dual specificity mitogen-activated protein kinase kinase 6 isoform X1 [K04433; EC 2.7.12.2]
  zgc:171775 (119891584): STKc_p38 domain-containing protein [K04441; EC 2.7.11.24]
  mapk14a (119905572): mitogen-activated protein kinase 14A isoform X1 [K04441; EC 2.7.11.24]
  mapk11 (119918284): mitogen-activated protein kinase 11 [K04441; EC 2.7.11.24]
  mapk13 (119906000): mitogen-activated protein kinase 13 [K04441; EC 2.7.11.24]
  119918532: mitogen-activated protein kinase 12-like isoform X1 [K04441; EC 2.7.11.24]
  mapk14b (119886184): mitogen-activated protein kinase 14B isoform X1 [K04441; EC 2.7.11.24]
  mapk12a (119915355): mitogen-activated protein kinase 12 [K04441; EC 2.7.11.24]
  mapk7 (119915935): mitogen-activated protein kinase 7 [K04464; EC 2.7.11.24]
  119882257: cytosolic phospholipase A2 gamma-like isoform X1 [K16342; EC 3.1.1.4]
  pla2g4ab (119900432): cytosolic phospholipase A2 [K16342; EC 3.1.1.4]
  119896422: cytosolic phospholipase A2 gamma-like [K16342; EC 3.1.1.4]
  pld1b (119896596): phospholipase D1 [K01115; EC 3.1.4.4]
  119884573: phospholipase D2-like [K01115; EC 3.1.4.4]
  119895767: phospholipase D1-like [K01115; EC 3.1.4.4]
  pld1a (119910183): phospholipase D1a [K01115; EC 3.1.4.4]
  src (119905139): proto-oncogene tyrosine-protein kinase Src [K05704; EC 2.7.10.2]
  119886292: proto-oncogene tyrosine-protein kinase Src-like isoform X1 [K05704; EC 2.7.10.2]
  cdc42l (119897425): cell division cycle 42, like [K04393]
  119905238: cell division control protein 42 homolog isoform X1 [K04393]
  119885487: cell division control protein 42 homolog [K04393]
  119907070: cell division control protein 42 homolog [K04393]
  119894592: dual specificity mitogen-activated protein kinase kinase 4-like isoform X1 [K04430; EC 2.7.12.2]
  map2k4b (119915646): dual specificity mitogen-activated protein kinase kinase 4b isoform X1 [K04430; EC 2.7.12.2]
  map2k7 (119899297): dual specificity mitogen-activated protein kinase kinase 7 isoform X1 [K04431; EC 2.7.12.2]
  mapk8a (119917030): mitogen-activated protein kinase 8 isoform X1 [K04440; EC 2.7.11.24]
  mapk9 (119888580): mitogen-activated protein kinase 9 isoform X1 [K04440; EC 2.7.11.24]
  mapk10 (119915031): mitogen-activated protein kinase 10 isoform X1 [K04440; EC 2.7.11.24]
  mapk8b (119915573): mitogen-activated protein kinase 8 isoform X1 [K04440; EC 2.7.11.24]
  jun (119901002): transcription factor AP-1 isoform X1 [K04448]
  119902398: transcription factor AP-1-like [K04448]
  june (119915034): junE proto-oncogene, AP-1 transcription factor subunit [K04448]
  119911326: gonadotropin subunit beta-2 [K08521]
  cga (119909832): glycoprotein hormones alpha chain [K08522]
  119887582: LOW QUALITY PROTEIN: protein-tyrosine kinase 2-beta-like [K05871; EC 2.7.10.2]
  ptk2bb (119908914): LOW QUALITY PROTEIN: protein tyrosine kinase 2 beta, b [K05871; EC 2.7.10.2]
  119902997: protein-tyrosine kinase 2-beta-like isoform X1 [K05871; EC 2.7.10.2]
  mmp2 (119890137): 72 kDa type IV collagenase [K01398; EC 3.4.24.24]
  mmp14a (119912139): matrix metalloproteinase-14a [K07763; EC 3.4.24.80]
  mmp14b (119902498): matrix metalloproteinase-14b [K07763; EC 3.4.24.80]
  119888537: proheparin-binding EGF-like growth factor [K08523]
  119913984: melanoma receptor tyrosine-protein kinase-like [K04361; EC 2.7.10.1]
  egfra (119901961): epidermal growth factor receptor [K04361; EC 2.7.10.1]
  grb2b (119883760): growth factor receptor-bound protein 2b [K04364]
  119899870: son of sevenless [K03099]
  sos2 (119910225): son of sevenless homolog 2 [K03099]
  hrasb (119893575): HRas proto-oncogene, GTPase b [K02833]
  kras (119893343): GTPase KRas [K07827]
  zgc:55558 (119886647): zgc:55558 [K07827]
  raf1a (119905315): raf-1 proto-oncogene, serine/threonine kinase a isoform X1 [K04366; EC 2.7.11.1]
  map2k1 (119893612): dual specificity mitogen-activated protein kinase kinase 1 isoform X1 [K04368; EC 2.7.12.2]
  map2k2a (119900881): LOW QUALITY PROTEIN: dual specificity mitogen-activated protein kinase kinase 2a [K04369; EC 2.7.12.2]
  map2k2b (119902918): dual specificity mitogen-activated protein kinase kinase 2b [K04369; EC 2.7.12.2]
  mapk1 (119891295): mitogen-activated protein kinase 1 [K04371; EC 2.7.11.24]
  mapk3 (119886325): mitogen-activated protein kinase 3 [K04371; EC 2.7.11.24]
  elk1 (119905054): LOW QUALITY PROTEIN: ETS domain-containing protein Elk-1 [K04375]
  egr1 (119888785): early growth response protein 1 [K09203]
  119895561: early growth response protein 1-like [K09203]

[Compounds on the reference map, across all species]
Calcium cation; Diacylglycerol; Arachidonate; Phosphatidate; 3',5'-Cyclic AMP; D-myo-Inositol 1,4,5-trisphosphate

[Related pathways]
  MAPK signaling pathway; Calcium signaling pathway; Cytokine-cytokine receptor interaction; Neuroactive ligand-receptor interaction
